Path2Models BMID000000142146: Glucosinolate biosynthesis
Organism: Thiomonas sp. (strain 3As)
3 reactions and 2 genes.
The model assigns no subsystems; reactions are grouped by the KEGG pathway of their KEGG reaction, so a group may be only a fragment of its pathway. Arrows are two-way because the pipeline did not curate directions.

- 3-methyl-2-oxobutanoate + L-glutamate ⇌ L-valine zwitterion + 2-oxoglutarate in the intracellular. L-Valine:2-oxoglutarate aminotransferase (EC 2.6.1.42, 2.6.1.6), encoded by THI_RS15280 or THI_RS11200.
- 2-oxoglutarate + L-isoleucine zwitterion ⇌ (S)-3-methyl-2-oxovalerate + L-glutamate in the intracellular. L-Isoleucine:2-oxoglutarate aminotransferase (EC 2.6.1.42, 2.6.1.67), encoded by THI_RS15280.
- 4-methyl-2-oxopentanoate + L-glutamate ⇌ L-leucine zwitterion + 2-oxoglutarate in the intracellular. L-Leucine:2-oxoglutarate aminotransferase (EC 2.6.1.42, 2.6.1.6, 2.6.1.67), encoded by THI_RS15280.